Organism: Kytococcus sedentarius DSM 20547, genome GCF_000023925.1 (Actinomycetota); 8 of 12 orthologous groups of one pathway present.

- MetL1, Aspartate kinase (COG0527; EC 2.7.2.4): KSED_RS09610 (WP_015779902.1, 441 aa), KSED_RS12465 (WP_015780438.1, 450 aa)
  L-aspartate + ATP = 4-phospho-L-aspartate + ADP
- Asd, Aspartate-semialdehyde dehydrogenase (COG0136; EC 1.2.1.11): KSED_RS09615 (WP_015779903.1, 365 aa)
  L-aspartate 4-semialdehyde + phosphate + NADP(+) = 4-phospho-L-aspartate + NADPH + H(+)
- DapA, 4-hydroxy-tetrahydrodipicolinate synthase (COG0329; EC 4.3.3.7): KSED_RS00380 (WP_012801592.1, 308 aa)
  L-aspartate 4-semialdehyde + pyruvate = (2S,4S)-4-hydroxy-2,3,4,5-tetrahydrodipicolinate + H2O + H(+)
- DapB, 4-hydroxy-tetrahydrodipicolinate reductase (COG0289; EC 1.17.1.8): KSED_RS00385 (WP_012801593.1, 269 aa)
  (1) (S)-2,3,4,5-tetrahydrodipicolinate + NAD(+) + H2O = (2S,4S)-4-hydroxy-2,3,4,5-tetrahydrodipicolinate + NADH + H(+). (2) (S)-2,3,4,5-tetrahydrodipicolinate + NADP(+) + H2O = (2S,4S)-4-hydroxy-2,3,4,5-tetrahydrodipicolinate + NADPH + H(+)
- AbgB, N-acetyldiaminopimelate deacetylase (COG1473; EC 3.5.1.47): KSED_RS02165 (WP_012801938.1, 399 aa), KSED_RS11315 (WP_015780219.1, 423 aa)
  N-acetyl-(2S,6S)-2,6-diaminopimelate + H2O = (2S,6S)-2,6-diaminopimelate + acetate
- LysA, Diaminopimelate decarboxylase (COG0019; EC 4.1.1.20): KSED_RS00370 (WP_012801590.1, 445 aa)
  meso-2,6-diaminopimelate + H(+) = L-lysine + CO2
- ARO8, 2-aminoadipate aminotransferase (COG1167; EC 2.6.1.39): KSED_RS13290 (WP_012801762.1, 382 aa)
  L-2-aminoadipate + 2-oxoglutarate = 2-oxoadipate + L-glutamate
- LysX, LysW-2-aminoadipate ligase (COG0189; EC 6.3.2.43): KSED_RS02460 (WP_012802000.1, 347 aa)
  [amino-group carrier protein]-C-terminal-L-glutamate + L-2-aminoadipate + ATP = [amino-group carrier protein]-C-terminal-N-(1,4-dicarboxybutan-1-yl)-L-glutamine + ADP + phosphate + H(+)
Not found in this genome: DapD (COG2171), DapF (COG0253), Lys2b (COG3320), Saccharopine reductase (COG1748)

Pathway or system: Lysine biosynthesis.
